Organism: Salibacterium salarium. Proteins placed by automatic annotation (unreviewed entries).

Sub-pathway: protein N(6)-(lipoyl)lysine from lipoate
Step 1 of 2: lipoate--protein ligase (EC 6.3.1.20). Genes: D7Z54_15265 (A0A3R9P8A4), D7Z54_19640 (A0A3R9WQV8)
  L-lysyl-[lipoyl-carrier protein] + (R)-lipoate + ATP = N(6)-[(R)-lipoyl]-L-lysyl-[lipoyl-carrier protein] + AMP + diphosphate + H(+) [RHEA:49288]

Pathway: protein lipoylation via exogenous pathway (protein modification) in Salibacterium salarium.
